Organism: Rattus norvegicus (translated from human by orthology)
Evidence: text mining, prediction, high-throughput screens or automatic expansion of pathway diagrams; not curated as such by hand

Text-mined or predicted regulation:
Transcription factors without a cited paper, each regulates transcription of [this gene product]: A0A8I5ZMQ8, Ets1, Tfap2c [PAZAR, DoRothEA confidence D]; A6HTZ6 [ENCODE-proximal]; A6IQQ6 [ReMap, DoRothEA confidence D]; E2f4 [ARACNe-GTEx, PAZAR, DoRothEA confidence D]; Egr1 [ENCODE-proximal, PAZAR, DoRothEA confidence D]; Hnf4a [ENCODE-proximal, HOCOMOCO, JASPAR, PAZAR, DoRothEA confidence C]; Mitf [HOCOMOCO, PAZAR, DoRothEA confidence C]

Target: Cd2bp2
Identifier: B4F786